Phytyl-PP biosynthesis

Organism: Zea mays ver5
Source: Plant Reactome R-ZMY-1119602; GO: phytyl diphosphate biosynthetic process (GO:0033521)

Inferred computationally, by protein orthology, from the curated rice pathway; names of forms and residue numbers follow that pathway's proteins.

Part of: Secondary metabolism

Steps in order:

Reaction 1: geranylgeranyl diphosphate+NADPH->dihydrogeranylgeranyl-PP+NADP+
Equation: geranylgeranyl diphosphate + NADPH → dihydrogeranylgeranyl-PP + NADP+
Location: plastid stroma
Enzyme or catalyst: Zm00001eb254510, oxidoreductase activity, acting on the CH-CH group of donors, NAD or NADP as acceptor (EC 1.3.1)
Where:
  geranylgeranyl diphosphate = 2-trans,6-trans,10-trans-geranylgeranyl diphosphate
Followed by: step 2

Reaction 2: dihydrogeranylgeranyl-PP+NADPH->tetrahydrogeranylgeranyl-PP+NADP+
Equation: NADPH + dihydrogeranylgeranyl-PP → tetrahydrogeranylgeranyl-PP + NADP+
Location: plastid stroma
Enzyme or catalyst: Zm00001eb254510, oxidoreductase activity, acting on the CH-CH group of donors, NAD or NADP as acceptor (EC 1.3.1)
Followed by: step 3

Reaction 3: tetrahydrogeranylgeranyl-PP+NADPH->phytyl-PP+NADP+
Equation: tetrahydrogeranylgeranyl-PP + NADPH → phytyl-PP + NADP+
Location: plastid stroma
Enzyme or catalyst: Zm00001eb254510, oxidoreductase activity, acting on the CH-CH group of donors, NAD or NADP as acceptor (EC 1.3.1)
Where:
  phytyl-PP = (E)-3,7,11,15-tetramethylhexadec-2-en-1-yl diphosphate

Genes (1): Zm00001eb254510